Pathway: Vitamin B6 metabolism - Metabacillus litoralis
KEGG pathway mlit00750
Organism: Metabacillus litoralis (Prokaryotes > Bacteria > Bacilli > Metabacillus)
Projected from a reference pathway through KEGG orthologs, so not all of it need apply to this organism.
Class: Metabolism > Metabolism of cofactors and vitamins

[Reactions]
* 2-Oxo-3-hydroxy-4-phosphobutanoate <=> O-Phospho-4-hydroxy-L-threonine. O-Phospho-4-hydroxy-L-threonine + 2-Oxoglutarate <=> 2-Oxo-3-hydroxy-4-phosphobutanoate + L-Glutamate (R05085, EC 2.6.1.52). Catalysed by phosphoserine aminotransferase: serC (KDJ21_000875).
* D-Ribose 5-phosphate + D-Glyceraldehyde 3-phosphate + L-Glutamine => Pyridoxal phosphate. D-Ribose 5-phosphate + D-Glyceraldehyde 3-phosphate + L-Glutamine <=> Pyridoxal phosphate + L-Glutamate + 3 H2O + Orthophosphate (R10089, EC 4.3.3.6). Catalysed by pyridoxal 5'-phosphate synthase pdxS subunit: pdxS (KDJ21_005200); pyridoxal 5'-phosphate synthase pdxT subunit: pdxT (KDJ21_005195).
* O-Phospho-4-hydroxy-L-threonine => 4-Hydroxy-L-threonine. O-Phospho-4-hydroxy-L-threonine + H2O <=> 4-Hydroxy-L-threonine + Orthophosphate (R05086, EC 4.2.3.1). Catalysed by threonine synthase: thrC (KDJ21_010000).

[Modules complete in this genome]
* Pyridoxal phosphate biosynthesis, R5P + glyceraldehyde-3P + glutamine => pyridoxal-P (M00916)
